Pathway: Butanoate metabolism - Echinicola vietnamensis
KEGG pathway evi00650
Organism: Echinicola vietnamensis (Prokaryotes > Bacteria > Bacteroidota > Echinicola)
Genes are placed on KEGG's reference pathway by orthology. The organism may not use every step.
Class: Metabolism > Carbohydrate metabolism

Reactions
Acetyl-CoA <=> Acetoacetyl-CoA. 2 Acetyl-CoA <=> CoA + Acetoacetyl-CoA (R00238, EC 2.3.1.9). Catalysed by acetyl-CoA C-acetyltransferase: Echvi_3705.
(S)-3-Hydroxy-3-methylglutaryl-CoA => Acetoacetate + Acetyl-CoA. (S)-3-Hydroxy-3-methylglutaryl-CoA <=> Acetyl-CoA + Acetoacetate (R01360, EC 4.1.3.4). Catalysed by hydroxymethylglutaryl-CoA lyase: Echvi_3855.
Succinate semialdehyde => Succinate. Succinate semialdehyde + NAD+ + H2O <=> Succinate + NADH + H+ (R00713, EC 1.2.1.16). Catalysed by succinate-semialdehyde dehydrogenase / glutarate-semialdehyde dehydrogenase: Echvi_3822.
Succinate semialdehyde => Succinate. Succinate semialdehyde + NADP+ + H2O <=> Succinate + NADPH + H+ (R00714, EC 1.2.1.16, 1.2.1.79). Catalysed by succinate-semialdehyde dehydrogenase / glutarate-semialdehyde dehydrogenase: Echvi_3822.
Acetoacetate <=> Acetoacetyl-CoA. Succinyl-CoA + Acetoacetate <=> Succinate + Acetoacetyl-CoA (R00410, EC 2.8.3.5). Catalysed by 3-oxoacid CoA-transferase subunit A: Echvi_3272; 3-oxoacid CoA-transferase subunit B: Echvi_3271.
Succinate <=> Fumarate. Quinone + Succinate <=> Hydroquinone + Fumarate (R02164, EC 1.3.5.1). Catalysed by succinate dehydrogenase flavoprotein subunit: Echvi_2795; succinate dehydrogenase iron-sulfur subunit: Echvi_2796; succinate dehydrogenase cytochrome b subunit: Echvi_2794.
Pyruvate => (S)-2-Acetolactate. (S)-2-Acetolactate + CO2 <=> 2 Pyruvate (R00226, EC 2.2.1.6). Catalysed by acetolactate synthase I/II/III large subunit: Echvi_2056; acetolactate synthase I/III small subunit: Echvi_2057.
Crotonoyl-CoA <=> (S)-3-Hydroxybutanoyl-CoA. (S)-3-Hydroxybutanoyl-CoA <=> Crotonoyl-CoA + H2O (R03026, EC 4.2.1.150). Catalysed by short-chain-enoyl-CoA hydratase: Echvi_4069.
(S)-3-Hydroxybutanoyl-CoA <=> Acetoacetyl-CoA. (S)-3-Hydroxybutanoyl-CoA + NAD+ <=> Acetoacetyl-CoA + NADH + H+ (R01975, EC 1.1.1.35). Catalysed by 3-hydroxyacyl-CoA dehydrogenase: Echvi_1069.
(S)-3-Hydroxybutanoyl-CoA <=> Acetoacetyl-CoA. (S)-3-Hydroxybutanoyl-CoA + NADP+ <=> Acetoacetyl-CoA + NADPH + H+ (R01976, EC 1.1.1.157). Catalysed by 3-hydroxybutyryl-CoA dehydrogenase: Echvi_3304.
Propane => Propan-2-ol. Propane + NADH + H+ + Oxygen <=> Propan-2-ol + NAD+ + H2O (R10702, EC 1.14.13.227). Catalysed by propane monooxygenase reductase component: Echvi_0303.
